# Selenocompound metabolism - Bacillus xiamenensis
KEGG pathway bxi00450
Organism: Bacillus xiamenensis (Prokaryotes > Bacteria > Bacilli > Bacillus)
The steps and any description are KEGG's general ones. This genome's genes are matched to them by orthology.
Class: Metabolism > Metabolism of other amino acids

## Reactions
- L-Selenocysteine => L-Alanine + Hydrogen selenide. L-Selenocysteine + Reduced acceptor <=> Hydrogen selenide + L-Alanine + Acceptor (R03599, EC 4.4.1.16). Catalysed by cysteine desulfurase / selenocysteine lyase: BK049_12370.
- Selenate => Adenylyl selenate. ATP + Selenate <=> Diphosphate + Adenylyl selenate (R04929, EC 2.7.7.4). Catalysed by sulfate adenylyltransferase: BK049_00785.
- L-Selenocysteine => L-Selenocystathionine. O-Phosphorylhomoserine + L-Selenocysteine <=> L-Selenocystathionine + Orthophosphate (R04944, EC 2.5.1.48). Catalysed by cystathionine gamma-synthase: BK049_02310.
- L-Selenocystathionine => Selenohomocysteine. L-Selenocystathionine + H2O <=> Selenohomocysteine + Ammonia + Pyruvate (R04941, EC 4.4.1.13). Catalysed by cysteine-S-conjugate beta-lyase: BK049_02305; cysteine-S-conjugate beta-lyase: BK049_12900.
- Selenohomocysteine => L-Selenomethionine. Selenohomocysteine + 5-Methyltetrahydropteroyltri-L-glutamate <=> L-Selenomethionine + Tetrahydropteroyltri-L-glutamate (R09365, EC 2.1.1.13, 2.1.1.14). Catalysed by 5-methyltetrahydrofolate--homocysteine methyltransferase: BK049_02770; 5-methyltetrahydropteroyltriglutamate--homocysteine methyltransferase: BK049_01935; methionine synthase / methylenetetrahydrofolate reductase (NADH): BK049_02765.
- L-Selenomethionine => Selenomethionyl-tRNA(Met). ATP + L-Selenomethionine + tRNA(Met) <=> AMP + Diphosphate + Selenomethionyl-tRNA(Met) (R04773, EC 6.1.1.10). Catalysed by methionyl-tRNA synthetase: BK049_07970.
- L-Selenocysteine => L-Selenocystathionine. O-Succinyl-L-homoserine + L-Selenocysteine <=> L-Selenocystathionine + Succinate (R04946, EC 2.5.1.48). Catalysed by cystathionine gamma-synthase: BK049_02310.
- Selenite => Hydrogen selenide. Hydrogen selenide + 3 NADP+ + 3 H2O <=> Selenite + 3 NADPH + 5 H+ (R03596, EC 1.8.1.9). Catalysed by thioredoxin reductase (NADPH): BK049_11235.
- Methylselenic acid => Methaneselenol. 2 NADPH + 2 H+ + Methylselenic acid <=> 2 NADP+ + 2 H2O + Methaneselenol (R09372, EC 1.8.1.9). Catalysed by thioredoxin reductase (NADPH): BK049_11235.
